Glycine and Serine Metabolism in Microbacterium ginsengisoli DSM 18659
Subsystem of EMBL GEMs Microbacterium ginsengisoli DSM 18659, a genome-scale metabolic model of Microbacterium ginsengisoli DSM 18659. It holds 10 reactions and 9 genes.
The model file names no subsystems; reactions are grouped by the subsystem or pathway that their identifiers have in BiGG, VMH, KEGG or MetaCyc, so a group may be only a fragment of its pathway.

reaction | equation | compartment | EC | gene rule | PMID
DSERDHr: D-serine dehydrogenase | NADP+ + D-Serine <-> 2-Aminomalonate semialdehyde + H+ + NADPH | cytosol | - | RR49_RS09345 or RR49_RS11985 | -
LSERDHr: L-serine dehydrogenase | NADP+ + L-Serine <-> 2-Aminomalonate semialdehyde + H+ + NADPH | cytosol | 1.1.1.276 | RR49_RS09345 or RR49_RS11985 | -
GLYCK2: Glycerate kinase | ATP + (R)-Glycerate -> D-Glycerate 2-phosphate + ADP + H+ | cytosol | 2.7.1.31 | RR49_RS05420 | -
PGCD: Phosphoglycerate dehydrogenase | 3-Phospho-D-glycerate + NAD+ -> 3-Phosphohydroxypyruvate + H+ + NADH | cytosol | 1.1.1.95 | serA | -
PSERT: Phosphoserine transaminase | 3-Phosphohydroxypyruvate + L-Glutamate -> 2-Oxoglutarate + O-Phospho-L-serine | cytosol | 2.6.1.52 | serC | -
PSP_L: Phosphoserine phosphatase (L-serine) | H2O + O-Phospho-L-serine -> Phosphate + L-Serine | cytosol | 3.1.3.3 | WP_045248160.1 | -
GHMT2r: Glycine hydroxymethyltransferase, reversible | L-Serine + 5,6,7,8-Tetrahydrofolate <-> Glycine + H2O + 5,10-Methylenetetrahydrofolate | cytosol | 2.1.2.1 | glyA | -
GLYAT: Glycine C-acetyltransferase | Acetyl-CoA + Glycine <-> L-2-Amino-3-oxobutanoate + CoA | cytosol | 2.3.1.37 | - | -
SERD_L: L-serine deaminase | L-Serine -> Ammonium + Pyruvate | cytosol | 4.3.1.19 | RR49_RS06070 or ilvA | -
SERD_D: D-serine deaminase | D-Serine -> Ammonium + Pyruvate | cytosol | 4.3.1.18 | RR49_RS06070 | -